Organism: Sutterella megalosphaeroides. Proteins placed by automatic annotation (unreviewed entries).

Sub-pathway: menaquinol from 1,4-dihydroxy-2-naphthoate
Step 1 of 2: 1,4-dihydroxy-2-naphthoate polyprenyltransferase (EC 2.5.1.74). Genes: menA (SUTMEG_01950, A0A2Z6I7D8)
  an all-trans-polyprenyl diphosphate + 1,4-dihydroxy-2-naphthoate + H(+) = a 2-demethylmenaquinol + CO2 + diphosphate [RHEA:26478]
Step 2 of 2: demethylmenaquinone methyltransferase (EC 2.1.1.163); 2-methoxy-6-polyprenyl-1,4-benzoquinol methylase (EC 2.1.1.201). Genes: ubiE (SUTMEG_02280, A0A2Z6I9R2)
  a 2-demethylmenaquinol + S-adenosyl-L-methionine = a menaquinol + S-adenosyl-L-homocysteine + H(+) [RHEA:42640]
  a 2-methoxy-6-(all-trans-polyprenyl)benzene-1,4-diol + S-adenosyl-L-methionine = a 5-methoxy-2-methyl-3-(all-trans-polyprenyl)benzene-1,4-diol + S-adenosyl-L-homocysteine + H(+) [RHEA:28286]

Not placed at a step:
Member: 1,4-dihydroxy-2-naphthoyl-CoA synthase (EC 4.1.3.36). Genes: menB (SUTMEG_07220, A0A2Z6I8Q0)
  2-succinylbenzoyl-CoA + H(+) = 1,4-dihydroxy-2-naphthoyl-CoA + H2O [RHEA:26562]

Pathway: menaquinone biosynthesis (quinol/quinone metabolism) in Sutterella megalosphaeroides.
